Organism: Candidatus Thiodiazotropha endoloripes. Proteins placed by automatic annotation (unreviewed entries).

Sub-pathway: CoA from (R)-pantothenate
Step 1 of 5: pantothenate kinase (EC 2.7.1.33). Genes: coaX (A3196_06240, A0A1E2UNR5)
  (R)-pantothenate + ATP = (R)-4'-phosphopantothenate + ADP + H(+) [RHEA:16373]
Step 3 of 5: phosphopantothenoylcysteine decarboxylase (EC 4.1.1.36); phosphopantothenate--cysteine ligase (CTP) (EC 6.3.2.5). Genes: coaBC (A3196_01175, A0A1E2UL89)
  N-[(R)-4-phosphopantothenoyl]-L-cysteine + H(+) = (R)-4'-phosphopantetheine + CO2 [RHEA:16793]
  (R)-4'-phosphopantothenate + L-cysteine + CTP = N-[(R)-4-phosphopantothenoyl]-L-cysteine + CMP + diphosphate + H(+) [RHEA:19397]
Step 4 of 5: pantetheine-phosphate adenylyltransferase (EC 2.7.7.3). Genes: coaD (A3196_06965, A0A1E2UP31)
  (R)-4'-phosphopantetheine + ATP + H(+) = 3'-dephospho-CoA + diphosphate [RHEA:19801]
Step 5 of 5: dephospho-CoA kinase (EC 2.7.1.24). Genes: coaE (A3196_01335, A0A1E2UUI2)
  3'-dephospho-CoA + ATP = ADP + CoA + H(+) [RHEA:18245]

Pathway: coenzyme A biosynthesis (cofactor biosynthesis) in Candidatus Thiodiazotropha endoloripes.
